MapMan bin: Protein degradation > peptide tagging > Ubiquitin (UBQ)-anchor addition (ubiquitylation) > UBQ deconjugation
Species: Chondrus crispus
Database: MapMan bin assignment (Mercator4 X4, Ensembl Plants 39)
Identifier: 19.4.1.6
Parent bin: Protein degradation > peptide tagging > Ubiquitin (UBQ)-anchor addition (ubiquitylation)
Child terms with annotated genes: Protein degradation > peptide tagging > Ubiquitin (UBQ)-anchor addition (ubiquitylation) > UBQ deconjugation > OTU5 deubiquitinating protease (1)

Protein degradation > peptide tagging > Ubiquitin (UBQ)-anchor addition (ubiquitylation) > UBQ deconjugation > OTU5 deubiquitinating protease (1):
CHC_T00003662001
